Organism: Kribbella jejuensis. Proteins placed by automatic annotation (unreviewed entries).

Member: assimilatory sulfite reductase (ferredoxin) (EC 1.8.7.1). Genes: FB475_4482 (A0A542E895)
  hydrogen sulfide + 6 oxidized [2Fe-2S]-[ferredoxin] + 3 H2O = sulfite + 6 reduced [2Fe-2S]-[ferredoxin] + 7 H(+) [RHEA:23132]

Pathway: nitrate reduction (assimilation) (nitrogen metabolism) in Kribbella jejuensis.
